One subsystem of EMBL GEMs Roseomonas gilardii U14 5, a genome-scale metabolic model of Roseomonas gilardii U14 5: 19 reactions and 30 genes.
The model file names no subsystems; reactions are grouped by the subsystem or pathway that their identifiers have in BiGG, VMH, KEGG or MetaCyc, so a group may be only a fragment of its pathway.

reaction | equation | compartment | EC | gene rule | PMID
3-deoxy-D-arabino-heptulosonate 7-phosphate synthetase | D-Erythrose 4-phosphate + H2O + Phosphoenolpyruvate => 2-Dehydro-3-deoxy-D-arabino-heptonate 7-phosphate + Phosphate | cytosol | 2.5.1.54 | WP_075798551.1 | -
3-dehydroquinate synthase | 2-Dehydro-3-deoxy-D-arabino-heptonate 7-phosphate => 3-Dehydroquinate + Phosphate | cytosol | 4.2.3.4 | WP_083671109.1 | -
3-dehydroquinate dehydratase, irreversible | 3-Dehydroquinate => 3-Dehydroshikimate + H2O | cytosol | 4.2.1.10 | WP_027280399.1 | -
Shikimate dehydrogenase | 3-Dehydroshikimate + H+ + NADPH <=> NADP+ + Shikimate | cytosol | 1.1.1.282 | WP_075796987.1 or WP_075799296.1 or WP_075799671.1 | -
Shikimate kinase | ATP + Shikimate => ADP + H+ + Shikimate 5-phosphate | cytosol | 2.7.1.71 | - | -
3-phosphoshikimate 1-carboxyvinyltransferase | Phosphoenolpyruvate + Shikimate 5-phosphate <=> 5-O-(1-Carboxyvinyl)-3-phosphoshikimate + Phosphate | cytosol | 2.5.1.19 | WP_075796724.1 or WP_075799685.1 | -
Chorismate synthase | 5-O-(1-Carboxyvinyl)-3-phosphoshikimate => Chorismate + Phosphate | cytosol | 4.2.3.5 | WP_075797845.1 | -
Anthranilate synthase | Chorismate + L-Glutamine => Anthranilate + L-Glutamate + H+ + Pyruvate | cytosol | 4.1.3.27 | WP_075796719.1 | -
Anthranilate phosphoribosyltransferase | Anthranilate + 5-Phospho-alpha-D-ribose 1-diphosphate => Diphosphate + N-(5-Phospho-D-ribosyl)anthranilate | cytosol | 2.4.2.18 | WP_075798113.1 | -
Phosphoribosylanthranilate isomerase (irreversible) | N-(5-Phospho-D-ribosyl)anthranilate => 1-(2-Carboxyphenylamino)-1-deoxy-D-ribulose 5-phosphate | cytosol | 5.3.1.24 | WP_083670226.1 | -
Indole-3-glycerol-phosphate synthase | 1-(2-Carboxyphenylamino)-1-deoxy-D-ribulose 5-phosphate + H+ => C'-(3-Indolyl)-glycerol 3-phosphate + CO2 + H2O | cytosol | 4.1.1.48 | WP_027281414.1 | -
Tryptophan synthase (indoleglycerol phosphate) | C'-(3-Indolyl)-glycerol 3-phosphate + L-Serine => Glyceraldehyde 3-phosphate + H2O + L-Tryptophan | cytosol | 4.2.1.20 | WP_075799639.1 and WP_075799640.1 | -
Tryptophan synthase (indoleglycerol phosphate) | C'-(3-Indolyl)-glycerol 3-phosphate => Glyceraldehyde 3-phosphate + Indole | cytosol | 4.2.1.20 | WP_075799639.1 | -
Tryptophan synthase (indole) | Indole + L-Serine => H2O + L-Tryptophan | cytosol | 4.2.1.20 | WP_075799640.1 | -
Phenylalanine transaminase | 2-Oxoglutarate + L-Phenylalanine <=> L-Glutamate + Phenylpyruvate | cytosol | 2.6.1.9 | WP_075796907.1 or WP_075797750.1 or WP_075798405.1 or WP_075798733.1 or WP_075798857.1 or WP_075798888.1 or WP_075798990.1 or WP_075800690.1 or WP_075800704.1 or WP_075800905.1 | -
Tyrosine transaminase | 2-Oxoglutarate + L-Tyrosine <=> 3-(4-Hydroxyphenyl)pyruvate + L-Glutamate | cytosol | 2.6.1.1, 2.6.1.5, 2.6.1.57 | WP_075796907.1 or WP_075797750.1 or WP_075798405.1 or WP_075798733.1 or WP_075798990.1 or WP_075800690.1 or WP_075800704.1 | -
Chorismate mutase | Chorismate => Prephenate | cytosol | 5.4.99.5 | WP_075797473.1 or WP_083670262.1 | -
Prephenate dehydrogenase | NAD+ + Prephenate => 3-(4-Hydroxyphenyl)pyruvate + CO2 + NADH | cytosol | 1.3.1.12 | WP_075796908.1 or WP_075797473.1 or WP_075797936.1 or WP_075799685.1 | -
Prephenate dehydratase | H+ + Prephenate => CO2 + H2O + Phenylpyruvate | cytosol | 4.2.1.91 | WP_075796940.1 or WP_083670262.1 | -

Subsystem: Tyrosine, Tryptophan, and Phenylalanine Metabolism